Glyoxylate cycle in Psychrobacter cryohalolentis K5

Class: Carbohydrate metabolism. Proteins placed by automatic annotation (unreviewed entries).

Sub-pathway: (S)-malate from isocitrate
Step 2 of 2: malate synthase (EC 2.3.3.9). Genes: glcB (Pcryo_1878, Q1Q9J8)
  glyoxylate + acetyl-CoA + H2O = (S)-malate + CoA + H(+) [RHEA:18181]
